Organism: Paraburkholderia acidiphila. Proteins placed by automatic annotation (unreviewed entries).

Sub-pathway: 2-amino-4-hydroxy-6-hydroxymethyl-7,8-dihydropteridine diphosphate from 7,8-dihydroneopterin triphosphate
Step 3 of 4: dihydroneopterin aldolase (EC 4.1.2.25). Genes: folB (FAZ97_18300, A0A7Z2JAX1)
  7,8-dihydroneopterin = 6-hydroxymethyl-7,8-dihydropterin + glycolaldehyde [RHEA:10540]

Sub-pathway: 7,8-dihydrofolate from 2-amino-4-hydroxy-6-hydroxymethyl-7,8-dihydropteridine diphosphate and 4-aminobenzoate
Step 1 of 2: dihydropteroate synthase (EC 2.5.1.15). Genes: folP (FAZ97_09465, A0A7Z2G6J9)
  (7,8-dihydropterin-6-yl)methyl diphosphate + 4-aminobenzoate = 7,8-dihydropteroate + diphosphate [RHEA:19949]
Step 2 of 2: tetrahydrofolate synthase (EC 6.3.2.17); dihydrofolate synthase (EC 6.3.2.12). Genes: folC (FAZ97_22225, A0A7Z2G9E9)
  (6S)-5,6,7,8-tetrahydrofolyl-(gamma-L-Glu)(n) + L-glutamate + ATP = (6S)-5,6,7,8-tetrahydrofolyl-(gamma-L-Glu)(n+1) + ADP + phosphate + H(+) [RHEA:10580]
  7,8-dihydropteroate + L-glutamate + ATP = 7,8-dihydrofolate + ADP + phosphate + H(+) [RHEA:23584]
  (6R)-5,10-methylenetetrahydrofolyl-(gamma-L-Glu)(n) + L-glutamate + ATP = (6R)-5,10-methylenetetrahydrofolyl-(gamma-L-Glu)(n+1) + ADP + phosphate + H(+) [RHEA:51912]
  10-formyltetrahydrofolyl-(gamma-L-Glu)(n) + L-glutamate + ATP = 10-formyltetrahydrofolyl-(gamma-L-Glu)(n+1) + ADP + phosphate + H(+) [RHEA:51904]

Sub-pathway: 5,6,7,8-tetrahydrofolate from 7,8-dihydrofolate
Step 1 of 1: dihydrofolate reductase (EC 1.5.1.3). Genes: FAZ97_10055 (A0A7Z2J984)
  (6S)-5,6,7,8-tetrahydrofolate + NADP(+) = 7,8-dihydrofolate + NADPH + H(+) [RHEA:15009]

Not placed at a step:
Other members. Genes: folK (FAZ97_02540, A0A7Z2G2G6)

Pathway: tetrahydrofolate biosynthesis (cofactor biosynthesis) in Paraburkholderia acidiphila.
